Organism: Drosophila melanogaster
EC: 3.1.1.3

Reactions catalysed
Retinyl ester + DG(16:1(9Z)/22:0/0:0) => Vitamin A + TG(16:1(9Z)/22:0/16:1(9Z))

Enzyme or complex: Patatin-like phospholipase domain-containing protein 4 (Brummer, isoform A, bmm, UniProt Q9VUH7)